L-leucine biosynthesis in Bombilactobacillus mellifer

Class: Amino-acid biosynthesis. Proteins placed by automatic annotation (unreviewed entries).

Sub-pathway: L-leucine from 3-methyl-2-oxobutanoate
Step 4 of 4: branched-chain-amino-acid transaminase (EC 2.6.1.42). Genes: bcaT (JG30_11850, A0A0F4LRU3)
  L-valine + 2-oxoglutarate = 3-methyl-2-oxobutanoate + L-glutamate [RHEA:24813]
  L-isoleucine + 2-oxoglutarate = (S)-3-methyl-2-oxopentanoate + L-glutamate [RHEA:24801]
  L-leucine + 2-oxoglutarate = 4-methyl-2-oxopentanoate + L-glutamate [RHEA:18321]
